Target: Gnas
Organism: Rattus norvegicus (translated from human by orthology)
Identifier: Q63803
Protein name: Guanine nucleotide-binding protein G(s) subunit alpha isoforms XLas

Regulation collected from pathway and interaction resources:
1. Gnb1 (Guanine nucleotide-binding protein G(I)/G(S)/G(T) subunit beta-1) inhibits Gnas [HINT, Lit-BM-17, SPIKE, Wang; PMID 15782186, 28437792, 29466332, 29726815, 30209400, 31080070, 31740855, 31915381, 32004469, 32047270, 32076264, 32193322, 32219215, 32296767, 32371397, 32690941, 32698187, 32724086, 32732395, 32807782, 32811827, 33027691, 33177239, 33264604, 33571431, 33571432, 33811074, 33858992, 33957078, 33961781, 34020960, 34083522, 34260945, 34433901, 34547628, 34711980, 34916631, 34937906, 35013280, 35271311, 35324283, 35333651, 35418677, 35418678, 35418679, 35672283, 35676276, 35687690, 35714614, 35858343, 35940204, 35940205, 35970999, 35982227, 36108005, 36385145, 36396650, 36563137, 36575181, 36593162, 36639690, 36721851, 36922591, 37001505, 37051308, 37148874, 37292845, 37327704, 37461561, 37478163, 37537379, 37737235, 37935376, 37935377, 37945893, 37973972, 38048360, 38062020, 38065938, 38182578, 38298116, 38335293, 38376112, 38418462, 38480881, 38603770, 38744983, 26186194, 16189514]
2. Glp1r activates Gnas [HINT, KEGG, SIGNOR; PMID 26272612, 29466332, 31915381, 32690941, 32724086, 33027691, 33177239, 33957078, 34145245, 34260945, 34547628, 34937906, 35013280, 35217653, 38346960, 35065096]
3. Adrb2 activates Gnas [BioGRID, CA1, HINT, KEGG, KEGG-MEDICUS, Lit-BM-17, SIGNOR, Wang; PMID 12036966, 6149763, 15782186, 31740855, 32655881, 38480881, 23798571, 14500986, 31160049]
4. A6KB08 activates Gnas [CA1, HINT, KEGG, KEGG-MEDICUS, SIGNOR, Wang; PMID 1832710, 2898118, 33571431, 33571432, 33750903, 35676276, 35687690, 31160049]
5. Gcgr (Glucagon receptor) activates Gnas [HINT, HPRD, KEGG, SIGNOR, Wang; PMID 1908089, 32193322, 32371397, 32732395, 35217653, 37001505, 37549266, 12626323]
6. Ptgir (Prostacyclin receptor) activates Gnas [BioGRID, HINT, HPRD, KEGG, Lit-BM-17, SIGNOR; PMID 11895442, 16114876, 16352729, 16460020, 12488443, 38335293, 31160049]
7. Mc4r (Melanocortin receptor 4) activates Gnas [HINT, SIGNOR; PMID 33858992, 34433901, 34561620, 20371771, 22215617, 31160049]
8. A6JEC7 activates Gnas [HINT, HPRD, KEGG, KEGG-MEDICUS, NetPath, SIGNOR; PMID 35940204, 35940205, 9525885, 17891229, 25878058]
9. Adora2a (Adenosine receptor A2a) activates Gnas [CA1, HINT, KEGG, SIGNOR, Wang; PMID 6162091, 8995267, 27462812, 29726815, 31160049]
10. Avpr2 (Vasopressin V2 receptor) activates Gnas [HINT, HPRD, KEGG, KEGG-MEDICUS, SIGNOR; PMID 15782186, 34020960, 8621513, 31160049]
11. Gnas (Guanine nucleotide-binding protein G(s) subunit alpha isoforms XLas) activates Gnas [HINT, HPRD, SPIKE, Wang; PMID 10598591, 17353931, 36170854, 7797570]
12. Gnas (Protein ALEX) activates Gnas [HINT, HPRD, SPIKE, Wang; PMID 10598591, 17353931, 36170854, 7797570]
13. Gnas (Guanine nucleotide-binding protein G(s) subunit alpha isoforms short) activates Gnas [HINT, HPRD, SPIKE, Wang; PMID 10598591, 17353931, 36170854, 7797570]
14. Gnas (Neuroendocrine secretory protein 55) activates Gnas [HINT, HPRD, SPIKE, Wang; PMID 10598591, 17353931, 36170854, 7797570]
15. Htr6 (5-hydroxytryptamine receptor 6) activates Gnas [HINT, HPRD, SIGNOR, Wang; PMID 11916537, 35714614, 37327704, 31160049]
16. Pth1r activates Gnas [HINT, KEGG, KEGG-MEDICUS, SIGNOR; PMID 35932760, 37148874, 37286611, 28363951]
17. A6IV67 activates Gnas [HINT, SIGNOR; PMID 37737235, 38048360, 31160049]
18. Adora2b activates Gnas [HINT, SIGNOR, Wang; PMID 36563137, 36575181, 31160049]
19. Cckar activates Gnas [HINT, SIGNOR; PMID 34086670, 35672283, 31160049]
20. Crhr1 (Corticotropin-releasing hormone receptor 1) activates Gnas [HINT, HPRD, KEGG, KEGG-MEDICUS, SIGNOR; PMID 32004469, 10598591, 22869609]
21. Gpr119 (Glucose-dependent insulinotropic receptor) activates Gnas [HINT, KEGG, SIGNOR; PMID 35970999, 36396650, 31160049]
22. Htr4 activates Gnas [CA1, HINT, KEGG, SIGNOR, Wang; PMID 2314390, 35714614, 31160049]
23. Ptger2 (Prostaglandin E2 receptor EP2 subtype) activates Gnas [HINT, KEGG, SIGNOR; PMID 33811074, 16293724, 31160049]
24. Ptger4 activates Gnas [HINT, SIGNOR; PMID 33264604, 37478163, 31160049]
25. Tacr1 (Substance-P receptor) activates Gnas [HINT, SIGNOR; PMID 34711980, 37973972, 31160049]
26. A6JCR6 activates Gnas [KEGG, SIGNOR, SPIKE, Wang; PMID 31160049, 8386608]
27. A6K2B2 inhibits Gnas [HINT, HPRD, Wang; PMID 15368366, 33961781]
28. Adrb3 (Beta-3 adrenergic receptor) activates Gnas [HPRD, KEGG, KEGG-MEDICUS, SIGNOR, Wang; PMID 8011597, 31160049]
29. Calcrl (Calcitonin gene-related peptide type 1 receptor) activates Gnas [HINT, KEGG; PMID 30209400, 32296767]
30. Ghrhr activates Gnas [HINT, KEGG, KEGG-MEDICUS; PMID 33060564, 34599099]
31. Gipr (Gastric inhibitory polypeptide receptor) activates Gnas [HINT, SIGNOR; PMID 35333651, 35065096]
32. Gpr161 activates Gnas [HINT, SIGNOR; PMID 37292845, 23332756]
33. Hrh2 activates Gnas [HINT, KEGG, SIGNOR, Wang; PMID 38418462, 31160049]
34. Htr7 (5-hydroxytryptamine receptor 7) activates Gnas [HINT, SIGNOR, Wang; PMID 35714614, 31160049]
35. Mc3r (Melanocortin receptor 3) activates Gnas [KEGG, SIGNOR; PMID 20371771, 22215617]
36. Mc5r (Melanocortin receptor 5) activates Gnas [SIGNOR; PMID 20371771, 31160049]
37. Oxtr (Oxytocin receptor) activates Gnas [KEGG, SIGNOR; PMID 30739093, 31160049]
38. Ptgdr activates Gnas [HPRD, SIGNOR; PMID 12672054, 31160049]
39. Ptgfr (Prostaglandin F2-alpha receptor) activates Gnas [HINT, SIGNOR; PMID 38065938, 31160049]
40. Sctr activates Gnas [HINT, KEGG; PMID 32811827, 33008599]
41. A0A096MIT0 activates Gnas [SIGNOR; PMID 31160049]
42. A0A0G2K118 activates Gnas [SIGNOR, Wang; PMID 31160049]
43. A0A0G2K505 activates Gnas [SIGNOR; PMID 31160049]
44. A0A8I6G5V3 inhibits Gnas [SIGNOR; PMID 18948082]
45. A6HQE4 activates Gnas [SIGNOR; PMID 31160049]
46. A6HR66 activates Gnas [HINT, Wang; PMID 38182578]
47. A6I5H2 activates Gnas [CA1; PMID 2941565]
48. A6I6S6 activates Gnas [SIGNOR; PMID 31160049]
49. A6I7I2 activates Gnas [SIGNOR; PMID 31160049]
50. A6IBM0 activates Gnas [SIGNOR; PMID 20055706]
51. A6IBV0 activates Gnas [SIGNOR; PMID 31160049]
52. A6IC22 activates Gnas [SIGNOR; PMID 31160049]
53. A6IEA3 activates Gnas [SIGNOR; PMID 20055706]
54. A6IJT5 activates Gnas [SIGNOR, Wang; PMID 31160049]
55. A6IPA6 activates Gnas [SIGNOR; PMID 22944199]
56. A6IV57 activates Gnas [SIGNOR, Wang; PMID 31160049]
57. A6IXY0 activates Gnas [KEGG, SIGNOR; PMID 20371771]
58. A6JP39 activates Gnas [KEGG, SIGNOR; PMID 20055706]
59. A6K1V7 activates Gnas [KEGG, SIGNOR; PMID 10696571]
60. A6K9M2 activates Gnas [SIGNOR; PMID 31160049]
61. Adora1 (Adenosine receptor A1) activates Gnas [HPRD, KEGG; PMID 10521440]
62. Adra1a (Alpha-1A adrenergic receptor) activates Gnas [SIGNOR; PMID 31160049]
63. Adra1b activates Gnas [SIGNOR; PMID 31160049]
64. Adrb1 activates Gnas [KEGG, SIGNOR, Wang; PMID 31160049]
65. Arrb1 activates Gnas [IntAct, Lit-BM-17, Wang; PMID 23353685]
66. Avpr1a (Vasopressin V1a receptor) activates Gnas [SIGNOR; PMID 31160049]
67. Bdkrb1 (B1 bradykinin receptor) activates Gnas [SIGNOR; PMID 31160049]
68. Ednrb (Endothelin receptor type B) activates Gnas [SIGNOR; PMID 31160049]
69. F2rl1 (Proteinase-activated receptor 2) activates Gnas [SIGNOR; PMID 31160049]
70. F2rl2 activates Gnas [SIGNOR; PMID 31160049]
71. Ffar1 activates Gnas [SIGNOR; PMID 31160049]
72. Ffar2 (Free fatty acid receptor 2) activates Gnas [SIGNOR; PMID 31160049]
73. Ffar4 (Free fatty acid receptor 4) activates Gnas [SIGNOR; PMID 31160049]
74. Fzd3 activates Gnas [HINT, Wang; PMID 38182578]
75. Ghsr (Growth hormone secretagogue receptor type 1) activates Gnas [SIGNOR; PMID 31160049]
76. Gnai1 (Guanine nucleotide-binding protein G(i) subunit alpha-1) inhibits Gnas [ACSN, Wang; PMID 10999941]
77. Gpr132 activates Gnas [SIGNOR; PMID 31160049]
78. Grm2 (Metabotropic glutamate receptor 2) activates Gnas [SIGNOR; PMID 20055706]
79. Grm3 activates Gnas [SIGNOR; PMID 20055706]
80. Grm4 activates Gnas [SIGNOR; PMID 20055706]
81. Grm5 (Metabotropic glutamate receptor 5) activates Gnas [SIGNOR; PMID 20055706]
82. Grm6 (Metabotropic glutamate receptor 6) activates Gnas [SIGNOR; PMID 20055706]
83. Grpr (Gastrin-releasing peptide receptor) activates Gnas [SIGNOR; PMID 31160049]
84. Lhcgr (Lutropin-choriogonadotropic hormone receptor) activates Gnas [HPRD, KEGG, KEGG-MEDICUS; PMID 10493819]
85. Lpar6 (Lysophosphatidic acid receptor 6) activates Gnas [KEGG, SIGNOR; PMID 23182454]
86. Mchr1 (Melanin-concentrating hormone receptor 1) activates Gnas [SIGNOR; PMID 31160049]
87. Mrgprb2 activates Gnas [SIGNOR; PMID 31160049]
88. Mrgprb3 activates Gnas [SIGNOR; PMID 31160049]
89. Mrgprx3 activates Gnas [SIGNOR; PMID 31160049]
90. Myc (Myc proto-oncogene protein) inhibits Gnas [SPIKE; PMID 17093053]
91. Nmbr (Neuromedin-B receptor) activates Gnas [SIGNOR; PMID 31160049]
92. Oxgr1 (2-oxoglutarate receptor 1) activates Gnas [SIGNOR; PMID 31160049]
93. P2ry1 (P2Y purinoceptor 1) activates Gnas [SIGNOR; PMID 31160049]
94. P2ry6 (P2Y purinoceptor 6) activates Gnas [SIGNOR; PMID 31160049]
95. Ptafr (Platelet-activating factor receptor) activates Gnas [SIGNOR; PMID 31160049]
96. Ptger1 activates Gnas [SIGNOR, Wang; PMID 31160049]
97. S1pr3 activates Gnas [SIGNOR; PMID 31160049]
98. Tacr3 (Neuromedin-K receptor) activates Gnas [SIGNOR; PMID 31160049]
99. Uts2r (Urotensin-2 receptor) activates Gnas [SIGNOR; PMID 31160049]
100. Signalling regulators without a cited paper, each activates Gnas: A0A8I5ZZ23, Arrb2, Bfar, Cd44, Nr1h4, Opn4, Psmg1, Spag11b, Spag11bl1 [KEGG]; A6HLV7, A6I6F2, Chrm1, Chrm3, Chrm5, Esr1, Esr2, Grk4, Htr5a, Il1a, Prkacb, Prkar1a, Prkar1b, Prkar2a, Prkar2b, Prkca, Prkcb, Wnt4, Wnt5a, Wnt6 [Wang]; Crhr2 [KEGG-MEDICUS]; Fshr [KEGG, KEGG-MEDICUS]
101. Signalling regulators without a cited paper, each inhibits Gnas: Gnaz [Wang]; Pitx2 [Cui2007, Wang]
102. A0A0G2JSI8 regulates transcription of Gnas [HTRIdb; PMID 20610535]
103. Foxp3 regulates transcription of Gnas [HTRIdb; PMID 20554955]
104. Gata1 (Erythroid transcription factor) induces transcription of Gnas [GEREDB, TRRUST, DoRothEA confidence D; PMID 11418466]
105. Runx2 induces transcription of Gnas [ExTRI, NTNU.Curated; PMID 16442859]
106. Yy1 induces transcription of Gnas [ENCODE-distal, ReMap, TRRUST, DoRothEA confidence B; PMID 18458536]
107. Transcription factors without a cited paper, each regulates transcription of Gnas: E2f2 [HOCOMOCO, RegNetwork, TRED, DoRothEA confidence C]; E2f4 [JASPAR, PAZAR, RegNetwork, TRED, DoRothEA confidence A]
108. Binding partners, no direction known: Nucb1 [HINT, HPRD; PMID 9647645]; Rgs2 [HPRD, SPIKE; PMID 9794454, 16189514]; Ttc1 [HPRD, InnateDB, SPIKE; PMID 12748287, 16189514]